Cellulose biosynthesis

Organism: Brachypodium distachyon
Source: Plant Reactome R-BDI-1119314; GO: cellulose biosynthetic process (GO:0030244)

Inferred computationally, by protein orthology, from the curated rice pathway; names of forms and residue numbers follow that pathway's proteins.

Parent pathway: Carbohydrate metabolism

Steps:

(1) Cellulose synthase (UDP-forming)
Reaction: UDP-Glc [cytosol] + (1,4-beta-D-glucan) [plant-type cell wall] => UDP [cytosol] + (1,4-beta-D-glucan) [plant-type cell wall]
Catalysed by: cellulose synthase [plasma membrane], cellulose synthase (UDP-forming) activity (EC 2.4.1.12)
Where:
  UDP-Glc = UDP-alpha-D-glucose(2-)
  cellulose synthase = any of LOC100821105, LOC100833601, LOC100827081, LOC100826231, LOC100837994, LOC100843814, LOC100845417, LOC100834644, LOC100833611, BRADI_1g04597v3, LOC100830844

Participating genes (11): BRADI_1g04597v3, LOC100821105, LOC100826231, LOC100827081, LOC100830844, LOC100833601, LOC100833611, LOC100834644, LOC100837994, LOC100843814, LOC100845417